UDP-N-acetyl-alpha-D-glucosamine biosynthesis in Stappia taiwanensis

Class: Nucleotide-sugar biosynthesis. Proteins placed by automatic annotation (unreviewed entries).

Sub-pathway: UDP-N-acetyl-alpha-D-glucosamine from N-acetyl-alpha-D-glucosamine 1-phosphate
Step 1 of 1: UDP-N-acetylglucosamine diphosphorylase (EC 2.7.7.23); glucosamine-1-phosphate N-acetyltransferase (EC 2.3.1.157). Genes: glmU (H1W37_16015, A0A838XTU9)
  N-acetyl-alpha-D-glucosamine 1-phosphate + UTP + H(+) = UDP-N-acetyl-alpha-D-glucosamine + diphosphate [RHEA:13509]
  alpha-D-glucosamine 1-phosphate + acetyl-CoA = N-acetyl-alpha-D-glucosamine 1-phosphate + CoA + H(+) [RHEA:13725]
